A KEGG organism pathway
Organism: Pseudomonas vesperimontis (Prokaryotes > Bacteria > other Gammaproteobacteria > Pseudomonas)
Derived from the reference map by orthology, which does not show that the pathway is active here.
Only part of this genome's gene assignments is listed here.

Reactions:
  dTDP-glucose => dTDP-4-oxo-6-deoxy-D-glucose. dTDP-glucose <=> dTDP-4-oxo-6-deoxy-D-glucose + H2O (R06513, EC 4.2.1.46). Catalysed by dTDP-glucose 4,6-dehydratase: rfbB (WOB24_01245).
  UDP-N-acetyl-alpha-D-glucosamine => UDP-N-acetyl-2-amino-2-deoxy-D-glucuronate. UDP-N-acetyl-alpha-D-glucosamine + 2 NAD+ + H2O <=> UDP-N-acetyl-2-amino-2-deoxy-D-glucuronate + 2 NADH + 2 H+ (R00421, EC 1.1.1.136). Catalysed by UDP-N-acetyl-D-glucosamine dehydrogenase: wbpA (WOB24_11905).
  3-Deoxy-D-manno-octulosonate => CMP-3-deoxy-D-manno-octulosonate. CTP + 3-Deoxy-D-manno-octulosonate <=> Diphosphate + CMP-3-deoxy-D-manno-octulosonate (R03351, EC 2.7.7.38). Catalysed by 3-deoxy-manno-octulosonate cytidylyltransferase (CMP-KDO synthetase): kdsB (WOB24_07095).
  N-Acetyl-alpha-D-glucosamine 1-phosphate => UDP-N-acetyl-alpha-D-glucosamine. UTP + N-Acetyl-alpha-D-glucosamine 1-phosphate <=> Diphosphate + UDP-N-acetyl-alpha-D-glucosamine (R00416, EC 2.7.7.23). Catalysed by bifunctional UDP-N-acetylglucosamine pyrophosphorylase / glucosamine-1-phosphate N-acetyltransferase: glmU (WOB24_18030).

Name of this pathway: O-Antigen nucleotide sugar biosynthesis - Pseudomonas vesperimontis
KEGG pathway pvq00541
Class: Metabolism > Glycan biosynthesis and metabolism
